RNA biosynthesis > RNA polymerase III-dependent transcription > TFIIIb transcription factor complex > component BDP1
Actinidia chinensis, MapMan bin assignment (PLAZA 5.0)

Identifier: 15.4.3.2
Parent bin: RNA biosynthesis > RNA polymerase III-dependent transcription > TFIIIb transcription factor complex

Genes assigned to this bin (2):
- Actinidia20856
- Actinidia35828
